Synthesis, secretion, and deacylation of Ghrelin

Organism: Canis familiaris
Source: Reactome R-CFA-422085; GO: peptide hormone processing (GO:0016486)

Inferred computationally, by protein orthology, from the curated human pathway; names of forms and residue numbers follow that pathway's proteins.

References, PMID: 18396350, 19280057

Parent pathway: Peptide hormone metabolism

Steps in order:

Reaction 1: Cleavage of the signal peptide of Preproghrelin
Equation: GHRL(1-116) → GHRL(24-116)
Compartment: endoplasmic reticulum lumen
Catalyst: Signal Peptidase [endoplasmic reticulum membrane], serine-type endopeptidase activity (EC 3.4.21.-)
Where:
  Signal Peptidase = complex of Homologues of SEC11A, SPCS2, SPCS1, SEC11C, Ghost homologue of SPCS3
  Homologues of SEC11A = any of A0A8I3PYH6, SEC11A
References, PMID: 18396350, 19280057
Next: step 3, step 2

Reaction 2: Ghrelin O-acyltransferase decanoylates Proghrelin
Equation: DECA + GHRL(24-117) → DecS-GHRL-1(24-117)
Compartment: endoplasmic reticulum lumen
Catalyst: MBOAT4 [endoplasmic reticulum membrane], obsolete O-acyltransferase activity (EC 2.3.1)
Where:
  DECA = decanoate
  DecS-GHRL-1(24-117): with O-decanoyl-L-serine at 26
References, PMID: 12414809, 19628676, 18443287, 18396350, 19280057
Next: step 4

Reaction 3: Ghrelin O-acyltransferase octanoylates Proghrelin
Equation: octanoic acid + GHRL(24-117) → O-octanoyl-L-serine-GHRL-1(24-117)
Compartment: endoplasmic reticulum lumen
Catalyst: MBOAT4 [endoplasmic reticulum membrane], obsolete O-acyltransferase activity (EC 2.3.1)
Where:
  O-octanoyl-L-serine-GHRL-1(24-117): with O-octanoyl-L-serine at 26
References, PMID: 12414809, 19628676, 18443287, 18396350, 19280057
Next: step 4

Reaction 4: PCSK1 hydrolyzes acyl Proghrelin to acyl Ghrelin
Equation: DecS-GHRL-1(24-117) → DecS-GHRL-1(24-50) + GHRL(52-117)
Compartment: secretory granule lumen
Catalyst: PC1:calcium cofactor, serine-type endopeptidase activity (EC 3.4.21.-)
Where:
  DecS-GHRL-1(24-50): with O-decanoyl-L-serine at 26
  PC1:calcium cofactor = complex of Ca2+, PCSK1
References, PMID: 19628676, 18396350, 19280057
Next: step 5

Reaction 5: Acyl Ghrelin and C-Ghrelin are secreted
Equation: DecS-GHRL-1(24-50) [secretory granule lumen] + GHRL(52-117) [secretory granule lumen] → DecS-GHRL-1(24-50) [extracellular region] + GHRL(52-117) [extracellular region]
Positive regulators: IGF1 [extracellular region]
Inhibitors (-): LEP [extracellular region] | Glc [extracellular region] | Insulin [extracellular region] | GH1 [extracellular region] | FAs [extracellular region] | GCG(53-81) [extracellular region]
Where:
  Glc = D-glucopyranose
  Insulin = complex of 4xHC-INS(90-110), 2xHC-INS(25-54)
  4xHC-INS(90-110): with L-cystine (cross-link) at 95, L-cystine (cross-link) at 109, L-cystine (cross-link) at 96
  2xHC-INS(25-54): with L-cystine (cross-link) at 31, L-cystine (cross-link) at 43
  FAs = fatty acid
References, PMID: 12553549, 11756331, 11089560, 17595255, 15126574, 11600536, 12354137, 18396350, 14599721, 19280057
Next: step 6, step 7

Reaction 6: Butyrylcholinesterase hydrolyzes acyl Ghrelin
Equation: DecS-GHRL-1(24-50) → GHRL(24-50)
Compartment: extracellular region
Catalyst: BCHE, hydrolase activity, acting on ester bonds (EC 3.1)
References, PMID: 17289852, 15256494, 18396350, 19280057

Reaction 7: Platelet-activating factor acetylhydrolase (PLA2G7) hydrolyzes acyl Ghrelin
Equation: DecS-GHRL-1(24-50) → GHRL(24-50)
Compartment: extracellular region
Catalyst: PLA2G7, hydrolase activity, acting on ester bonds (EC 3.1)
References, PMID: 17289852, 18396350, 19280057

Members (15): A0A8I3PYH6, BCHE, GCG, GH1, GHRL, IGF1, INS, LEP, MBOAT4, PCSK1, PLA2G7, SEC11A, SEC11C, SPCS1, SPCS2